adenosine deoxyribonucleotides de novo biosynthesis

Organism: Zea mays CML277
Source: MaizeGDB_E2P2_CML277 E2P2 pathway table (computationally predicted pathway/genome database)

Reactions in order:
1. ADP + a reduced thioredoxin => dADP + an oxidized thioredoxin + H2O (EC 1.17.4.1; ADPREDUCT-RXN)
   enzyme: ribonucleoside-diphosphate reductase, encoded by Zm00024ab079730, Zm00024ab276710, Zm00024ab286080, Zm00024ab383720, Zm00024ab388140, Zm00024ab423580
2. ATP + dADP => ADP + dATP (EC 2.7.4.6; DADPKIN-RXN)
   enzyme: nucleoside-diphosphate kinase, encoded by Zm00024ab024200, Zm00024ab083110, Zm00024ab185750, Zm00024ab303340, Zm00024ab328550, Zm00024ab352580, Zm00024ab419490, Zm00024ab419680

Genes (14): Zm00024ab079730, Zm00024ab276710, Zm00024ab286080, Zm00024ab383720, Zm00024ab388140, Zm00024ab423580, Zm00024ab024200, Zm00024ab083110, Zm00024ab185750, Zm00024ab303340, Zm00024ab328550, Zm00024ab352580, Zm00024ab419490, Zm00024ab419680

Identifier: PWY-7227
Pathway class: Adenosine Deoxyribonucleotide De Novo Biosynthesis
Linked pathways: ADP -> adenosine ribonucleotides de novo biosynthesis
Evidence in the reference record: experimental

Summary (from the reference record of this pathway):
Once ADP is formed (see adenosine ribonucleotides de novo biosynthesis) it can be converted to the deoxy form, dADP (dADP), by the enzyme ribonucleoside diphosphate reductase. The enzyme can only accept ribonucleoside diphosphates, and is inacative with the mono- or triphosphate forms. dADP is phosphorylated to the DNA precursor dATP (dATP) by the broad-substrate range nucleoside diphosphate kinase.
